Organism: Crotalus horridus. Proteins placed by automatic annotation (unreviewed entries).

Sub-pathway: acetoacetate and fumarate from L-phenylalanine
Step 5 of 6: maleylacetoacetate isomerase (EC 5.2.1.2); glutathione transferase (EC 2.5.1.18). Genes: T1E604
  4-maleylacetoacetate = 4-fumarylacetoacetate [RHEA:14817]
  RX + glutathione = an S-substituted glutathione + a halide anion + H(+) [RHEA:16437]
Step 6 of 6: fumarylacetoacetase (EC 3.7.1.2). Genes: T1DL75
  4-fumarylacetoacetate + H2O = acetoacetate + fumarate + H(+) [RHEA:10244]

Pathway: L-phenylalanine degradation (amino-acid degradation) in Crotalus horridus.
